L-cysteine biosynthesis in Caenispirillum salinarum AK4

Class: Amino-acid biosynthesis. Proteins placed by automatic annotation (unreviewed entries).

Sub-pathway: L-cysteine from L-serine
Step 1 of 2: serine O-acetyltransferase (EC 2.3.1.30). Genes: C882_2889 (K9HBM1)
  L-serine + acetyl-CoA = O-acetyl-L-serine + CoA [RHEA:24560]
